Triacylglycerol biosynthesis in Variibacter gotjawalensis

Class: Glycerolipid metabolism. Proteins placed by automatic annotation (unreviewed entries).

Member: diacylglycerol O-acyltransferase (EC 2.3.1.20). Genes: GJW-30_1_03923 (A0A0S3PZJ1)
  an acyl-CoA + a 1,2-diacyl-sn-glycerol = a triacyl-sn-glycerol + CoA [RHEA:10868]
